Organism: Elioraea tepida MS-P2, genome GCF_019203965.1 (Alphaproteobacteria); 6 of 10 orthologous groups of one pathway present.

- ThrA, Homoserine dehydrogenase (COG0460; EC 1.1.1.3): KO353_RS00530 (WP_218285858.1, 430 aa)
  (1) L-homoserine + NAD(+) = L-aspartate 4-semialdehyde + NADH + H(+). (2) L-homoserine + NADP(+) = L-aspartate 4-semialdehyde + NADPH + H(+)
- MetC, Cystathionine gamma-synthase (COG0626; EC 2.5.1.48): KO353_RS06225 (WP_218286845.1, 400 aa), KO353_RS10590 (WP_218284656.1, 388 aa), KO353_RS15500 (WP_235692136.1, 386 aa)
  O-succinyl-L-homoserine + L-cysteine = L,L-cystathionine + succinate + H(+)
- MET2, Homoserine O-acetyltransferase (COG2021; EC 2.3.1.31): KO353_RS10375 (WP_218284612.1, 388 aa)
  L-homoserine + acetyl-CoA = O-acetyl-L-homoserine + CoA
- MET17, O-acetylhomoserine sulfhydrylase (COG2873; EC 2.5.1.49): KO353_RS02215 (WP_218286145.1, 440 aa)
  O-acetyl-L-homoserine + methanethiol = L-methionine + acetate + H(+)
- MetE, Methionine synthase II (cobalamin-independent) (COG0620; EC 2.1.1.14): KO353_RS06980 (WP_218286983.1, 771 aa)
  5-methyltetrahydropteroyltri-L-glutamate + L-homocysteine = tetrahydropteroyltri-L-glutamate + L-methionine
- MetK, S-adenosylmethionine synthetase (COG0192; EC 2.5.1.6): KO353_RS08825 (WP_218284303.1, 395 aa)
  L-methionine + ATP + H2O = S-adenosyl-L-methionine + phosphate + diphosphate
Not found in this genome: MetA (COG1897), MetH1 (COG0646), MetH2 (COG1410), MetK2 (COG1812)

Pathway or system: Methionine biosynthesis.
